Propanoate metabolism in Ochrobactrum pseudogrignonense K8
Subsystem of EMBL GEMs Ochrobactrum pseudogrignonense K8, a genome-scale metabolic model of Ochrobactrum pseudogrignonense K8. It holds 3 reactions and 3 genes.
The model file names no subsystems; reactions are grouped by the subsystem or pathway that their identifiers have in BiGG, VMH, KEGG or MetaCyc, so a group may be only a fragment of its pathway.

1. Acetyl-CoA synthase (propionate), EC 6.2.1.17
   ATP + CoA + Propionate (n-C3:0) -> AMP + Propanoyl-CoA + Diphosphate  (cytosol)
   Genes: WP_064321061.1 or WP_064322338.1

2. Propionyl-CoA carboxylase, EC 6.4.1.3
   ATP + Bicarbonate + Propanoyl-CoA -> ADP + H+ + (S)-Methylmalonyl-CoA + Phosphate  (cytosol)
   Genes: WP_064320700.1

3. (S)-Methylmalonate semialdehyde:NAD+ oxidoreductase (CoA-propanoylating), EC 1.2.1.27
   CoA + NAD+ + (S)-Methylmalonate semialdehyde -> CO2 + NADH + Propanoyl-CoA  (cytosol)

Genes: WP_064321061.1, WP_064322338.1, WP_064320700.1